Menaquinone biosynthesis in Limnohabitans planktonicus II-D5

Class: Quinol/quinone metabolism. Proteins placed by automatic annotation (unreviewed entries).

Sub-pathway: menaquinol from 1,4-dihydroxy-2-naphthoate
Step 2 of 2: demethylmenaquinone methyltransferase (EC 2.1.1.163); 2-methoxy-6-polyprenyl-1,4-benzoquinol methylase (EC 2.1.1.201). Genes: ubiE (H663_008775, A0A2T7UEI4)
  a 2-demethylmenaquinol + S-adenosyl-L-methionine = a menaquinol + S-adenosyl-L-homocysteine + H(+) [RHEA:42640]
  a 2-methoxy-6-(all-trans-polyprenyl)benzene-1,4-diol + S-adenosyl-L-methionine = a 5-methoxy-2-methyl-3-(all-trans-polyprenyl)benzene-1,4-diol + S-adenosyl-L-homocysteine + H(+) [RHEA:28286]
